UDP-N-acetyl-alpha-D-glucosamine biosynthesis in Vallicoccus soli

Class: Nucleotide-sugar biosynthesis. Proteins placed by automatic annotation (unreviewed entries).

Sub-pathway: UDP-N-acetyl-alpha-D-glucosamine from N-acetyl-alpha-D-glucosamine 1-phosphate
Step 1 of 1: UDP-N-acetylglucosamine diphosphorylase (EC 2.7.7.23); glucosamine-1-phosphate N-acetyltransferase (EC 2.3.1.157). Genes: glmU (D5H78_02495, A0A3A3Z0T0)
  N-acetyl-alpha-D-glucosamine 1-phosphate + UTP + H(+) = UDP-N-acetyl-alpha-D-glucosamine + diphosphate [RHEA:13509]
  alpha-D-glucosamine 1-phosphate + acetyl-CoA = N-acetyl-alpha-D-glucosamine 1-phosphate + CoA + H(+) [RHEA:13725]
